Cobalamine/B12 biosynthesis in Tardibacter chloracetimidivorans JJ-A5

Genome GCF_001890385.1 (Alphaproteobacteria); 3 of 24 orthologous groups present.

- CysG, Uroporphyrinogen-III C-methyltransferase (COG0007; EC 2.1.1.107): BSL82_RS03025 (WP_072595977.1, 260 aa), BSL82_RS09100 (WP_072597011.1, 267 aa), BSL82_RS14510 (WP_072598813.1, 258 aa)
  uroporphyrinogen III + 2 S-adenosyl-L-methionine = precorrin-2 + 2 S-adenosyl-L-homocysteine + H(+)
- CobT2, Cobalamin biosynthesis cobaltochelatase CobT subunit (COG4547; EC 6.6.1.2): BSL82_RS16655 (WP_072598371.1, 620 aa)
  hydrogenobyrinate a,c-diamide + Co(2+) + ATP + H2O = cob(II)yrinate a,c diamide + ADP + phosphate + 5 H(+)
- PduO, Cob(II)alamin adenosyltransferase (COG2096; EC 2.5.1.17): BSL82_RS14545 (WP_072598045.1, 190 aa)
  (1) 2 cob(II)alamin + reduced [electron-transfer flavoprotein] + 2 ATP = 2 adenosylcob(III)alamin + 2 triphosphate + oxidized [electron-transfer flavoprotein] + 3 H(+). (2) 2 cob(II)yrinate a,c diamide + reduced [electron-transfer flavoprotein] + 2 ATP = 2 adenosylcob(III)yrinate a,c-diamide + 2 triphosphate + oxidized [electron-transfer flavoprotein] + 3 H(+)
Not found in this genome: CobF (COG2243), CobJ (COG1010), CobM (COG2875), CobK (COG2099), CobL (COG2241), CobL (COG2242), CobH (COG2082), CobB (COG1797), CobN (COG1429), BtuR (COG2109), CobQ (COG1492), CbiB (COG1270), CobY (COG2266), CobU (COG2087), CobS (COG0368), CbiK (COG4822), SirB (COG2138), CbiG (COG2073), CbiD (COG1903), CobT (COG2038), CbiZ (COG1865)
